# Peaxi162Scf00249g00718 targets (part 1 of 2)

Organism: Petunia axillaris
Source: PlantRegMap
Method: promoter scan with the factor's binding motif, no further support

Genes with the motif in their promoter (1679):
Peaxi162Scf00015g00042, Peaxi162Scf00701t00051, Peaxi162Scf00878g00036, Peaxi162Scf00153g00916, Peaxi162Scf00021g01312, Peaxi162Scf00038g00222, Peaxi162Scf00146g00616, Peaxi162Scf00392g00125, Peaxi162Scf00439g00064, Peaxi162Scf00560t00012, Peaxi162Scf00189g00920, Peaxi162Scf00783g00216, Peaxi162Scf00178g00067, Peaxi162Scf00804g00118, Peaxi162Scf00078g00352, Peaxi162Scf01021g00118, Peaxi162Scf00040g00214, Peaxi162Scf00610g00118, Peaxi162Scf00314g00515, Peaxi162Scf00739g00001, Peaxi162Scf00688g00427, Peaxi162Scf00818g00526, Peaxi162Scf00047g00342, Peaxi162Scf00062g00201, Peaxi162Scf00314g00028,
Peaxi162Scf01021g00126, Peaxi162Scf00271g00133, Peaxi162Scf00015g00942, Peaxi162Scf00195g00099, Peaxi162Scf01890g00025, Peaxi162Scf00377g00210, Peaxi162Scf00020g02131, Peaxi162Scf00059g00919, Peaxi162Scf00011g00029, Peaxi162Scf00075g01320, Peaxi162Scf00395g00118, Peaxi162Scf00374g00417, Peaxi162Scf00043t00192, Peaxi162Scf00439g00063, Peaxi162Scf00486g00116, Peaxi162Scf00877g00021, Peaxi162Scf00368g00024, Peaxi162Scf00188g01019, Peaxi162Scf00166g00626, Peaxi162Scf00406g00128, Peaxi162Scf00689g00017, Peaxi162Scf00011t00121, Peaxi162Scf00336g00087, Peaxi162Scf00794g00014, Peaxi162Scf00221g00015,
Peaxi162Scf00721g00044, Peaxi162Scf00003g05029, Peaxi162Scf00006t00011, Peaxi162Scf00456g00026, Peaxi162Scf00253g01410, Peaxi162Scf00763g00326, Peaxi162Scf00922g00319, Peaxi162Scf00009g01813, Peaxi162Scf01038g00146, Peaxi162Scf00034g00147, Peaxi162Scf00467g00913, Peaxi162Scf00626g00616, Peaxi162Scf00647g00325, Peaxi162Scf00023g00818, Peaxi162Scf00331g00003, Peaxi162Scf00921g00131, Peaxi162Scf00342g00025, Peaxi162Scf00122g00098, Peaxi162Scf00700g00430, Peaxi162Scf00553g00086, Peaxi162Scf00033g01514, Peaxi162Scf00117g00111, Peaxi162Scf00347t00051, Peaxi162Scf00798g00027, Peaxi162Scf00026g00915,
Peaxi162Scf00833g00535, Peaxi162Scf00254g00215, Peaxi162Scf00616g00316, Peaxi162Scf00461g00047, Peaxi162Scf00684g00565, Peaxi162Scf00149g00052, Peaxi162Scf00079g01814, Peaxi162Scf01209g00012, Peaxi162Scf00046g00533, Peaxi162Scf00809g00418, Peaxi162Scf01375g00012, Peaxi162Scf00188g01219, Peaxi162Scf00102g01431, Peaxi162Scf00663g00010, Peaxi162Scf00129t00122, Peaxi162Scf00286g00829, Peaxi162Scf00434g00066, Peaxi162Scf00439g00082, Peaxi162Scf00335g00087, Peaxi162Scf00651g00114, Peaxi162Scf00122g02013, Peaxi162Scf00569g00116, Peaxi162Scf01068g00111, Peaxi162Scf01168g00117, Peaxi162Scf00073g00133,
Peaxi162Scf00036g02124, Peaxi162Scf00017g02211, Peaxi162Scf00262g00025, Peaxi162Scf00827g00011, Peaxi162Scf00235g00064, Peaxi162Scf01013g00127, Peaxi162Scf00051g00621, Peaxi162Scf00171g00233, Peaxi162Scf01313g00027, Peaxi162Scf00450g00514, Peaxi162Scf00314g00335, Peaxi162Scf00344g00107, Peaxi162Scf00038g00012, Peaxi162Scf01204g00126, Peaxi162Scf00102g01237, Peaxi162Scf01622g00011, Peaxi162Scf00814g00225, Peaxi162Scf00588t00021, Peaxi162Scf00131g01118, Peaxi162Scf00377g00830, Peaxi162Scf02754g10013, Peaxi162Scf00920g00012, Peaxi162Scf00152t00051, Peaxi162Scf00001t00551, Peaxi162Scf00066g01127,
Peaxi162Scf01073g00115, Peaxi162Scf00038g01234, Peaxi162Scf00177g00417, Peaxi162Scf00789g00113, Peaxi162Scf00853g00004, Peaxi162Scf00703g00025, Peaxi162Scf00665g00146, Peaxi162Scf01012g00011, Peaxi162Scf00689g00127, Peaxi162Scf00442g00029, Peaxi162Scf00365g00618, Peaxi162Scf00595g00112, Peaxi162Scf00213g01420, Peaxi162Scf00038g00722, Peaxi162Scf00013g00627, Peaxi162Scf00188g01225, Peaxi162Scf00108g00911, Peaxi162Scf00028g00051, Peaxi162Scf00368g00115, Peaxi162Scf00015g00638, Peaxi162Scf00013g00232, Peaxi162Scf00071g00635, Peaxi162Scf00039g01233, Peaxi162Scf00076g00923, Peaxi162Scf00102g00927,
Peaxi162Scf00535g00733, Peaxi162Scf00198g00124, Peaxi162Scf01111g00113, Peaxi162Scf00745g00846, Peaxi162Scf00194g00634, Peaxi162Scf00760g00025, Peaxi162Scf00848g00115, Peaxi162Scf00811g00039, Peaxi162Scf00309g00620, Peaxi162Scf00079g00194, Peaxi162Scf00038g01525, Peaxi162Scf00458g00029, Peaxi162Scf00604g00018, Peaxi162Scf00569g00315, Peaxi162Scf00571g00524, Peaxi162Scf00128g00449, Peaxi162Scf00046g00819, Peaxi162Scf00066g00134, Peaxi162Scf00016g02527, Peaxi162Scf00362g00957, Peaxi162Scf00011g00188, Peaxi162Scf00207g01238, Peaxi162Scf00295g00033, Peaxi162Scf00038g01145, Peaxi162Scf00016g01956,
Peaxi162Scf00546g00118, Peaxi162Scf00691g00215, Peaxi162Scf00056g00123, Peaxi162Scf00400g00314, Peaxi162Scf00714g00618, Peaxi162Scf00047g00845, Peaxi162Scf00017g00319, Peaxi162Scf00207g01546, Peaxi162Scf00660t00022, Peaxi162Scf00152g01429, Peaxi162Scf00462g00044, Peaxi162Scf00237g01814, Peaxi162Scf00563g00316, Peaxi162Scf00861g00321, Peaxi162Scf00217g00025, Peaxi162Scf00165g01210, Peaxi162Scf00016g02127, Peaxi162Scf00065g00099, Peaxi162Scf00015g01033, Peaxi162Scf01305g00039, Peaxi162Scf00992t00001, Peaxi162Scf00097g01013, Peaxi162Scf00554g00924, Peaxi162Scf00408g00034, Peaxi162Scf00033g00092,
Peaxi162Scf00074g01618, Peaxi162Scf00753g00336, Peaxi162Scf00020g00731, Peaxi162Scf00776g00027, Peaxi162Scf00990g00121, Peaxi162Scf00075g01928, Peaxi162Scf00171g00115, Peaxi162Scf00994g00003, Peaxi162Scf00032g00152, Peaxi162Scf03393g00016, Peaxi162Scf00362g00145, Peaxi162Scf00745g10014, Peaxi162Scf00763g00229, Peaxi162Scf00226g00416, Peaxi162Scf00876g00316, Peaxi162Scf00127g00166, Peaxi162Scf00286g00719, Peaxi162Scf00991g00337, Peaxi162Scf00961t00031, Peaxi162Scf00007g00831, Peaxi162Scf00167g00017, Peaxi162Scf00314g00235, Peaxi162Scf00000g00812, Peaxi162Scf01533g00007, Peaxi162Scf00684g00410,
Peaxi162Scf00003g03239, Peaxi162Scf00274g00351, Peaxi162Scf01032t00021, Peaxi162Scf01022g00014, Peaxi162Scf00431g00076, Peaxi162Scf00003g05235, Peaxi162Scf00296g00116, Peaxi162Scf01392g00009, Peaxi162Scf00309g00812, Peaxi162Scf01242g00022, Peaxi162Scf00213g00118, Peaxi162Scf00270g00071, Peaxi162Scf00076g00920, Peaxi162Scf00020t00171, Peaxi162Scf00341g00410, Peaxi162Scf00003g00013, Peaxi162Scf00005g01610, Peaxi162Scf00132g00120, Peaxi162Scf00296g00135, Peaxi162Scf00802g00236, Peaxi162Scf00799g00516, Peaxi162Scf00082g01311, Peaxi162Scf00045g00141, Peaxi162Scf00912g00144, Peaxi162Scf00410g00019,
Peaxi162Scf00128g01758, Peaxi162Scf00246g01115, Peaxi162Scf00783g00122, Peaxi162Scf00092g00336, Peaxi162Scf00641g00318, Peaxi162Scf00179g00536, Peaxi162Scf00433g00412, Peaxi162Scf00101g00052, Peaxi162Scf01162g00034, Peaxi162Scf00254g00068, Peaxi162Scf00357g00114, Peaxi162Scf00015g02410, Peaxi162Scf00129g00633, Peaxi162Scf00699g00520, Peaxi162Scf00937g00028, Peaxi162Scf00047g01312, Peaxi162Scf00538g00530, Peaxi162Scf00038g01951, Peaxi162Scf00288g00005, Peaxi162Scf00227g00718, Peaxi162Scf00490g00311, Peaxi162Scf00065g00324, Peaxi162Scf00523g00013, Peaxi162Scf00027g00235, Peaxi162Scf00066g02124,
Peaxi162Scf00038g01322, Peaxi162Scf00546g00007, Peaxi162Scf00032g02220, Peaxi162Scf00128g00033, Peaxi162Scf00913g00110, Peaxi162Scf01267g00005, Peaxi162Scf00785g00113, Peaxi162Scf00160g01617, Peaxi162Scf00038g00154, Peaxi162Scf00086g00096, Peaxi162Scf00840t00041, Peaxi162Scf00135g00076, Peaxi162Scf00407g00312, Peaxi162Scf00180g00029, Peaxi162Scf00175g00036, Peaxi162Scf00038g02535, Peaxi162Scf00580g00419, Peaxi162Scf00176g01638, Peaxi162Scf00015g02216, Peaxi162Scf00703g00228, Peaxi162Scf00088g01023, Peaxi162Scf01223t00001, Peaxi162Scf00178g00613, Peaxi162Scf00341g00624, Peaxi162Scf00055t00021,
Peaxi162Scf00951g00018, Peaxi162Scf00247g00005, Peaxi162Scf00017g03286, Peaxi162Scf00860g00047, Peaxi162Scf00465g00819, Peaxi162Scf00062g00033, Peaxi162Scf00688g00362, Peaxi162Scf00597g00826, Peaxi162Scf00213g01016, Peaxi162Scf00431g00310, Peaxi162Scf00103g00144, Peaxi162Scf00064g00629, Peaxi162Scf00171g01018, Peaxi162Scf01164g00128, Peaxi162Scf00128g01137, Peaxi162Scf00355g00112, Peaxi162Scf00360g00024, Peaxi162Scf00013g00432, Peaxi162Scf00793g00218, Peaxi162Scf00445g01023, Peaxi162Scf01218g00013, Peaxi162Scf00228g00514, Peaxi162Scf00362g00137, Peaxi162Scf00036g00710, Peaxi162Scf01425t00011,
Peaxi162Scf00345g00041, Peaxi162Scf01010g00010, Peaxi162Scf00002g02821, Peaxi162Scf00431t00031, Peaxi162Scf00097g02011, Peaxi162Scf00027g02110, Peaxi162Scf00418g00104, Peaxi162Scf01220t00001, Peaxi162Scf00683g00146, Peaxi162Scf00825g00231, Peaxi162Scf00347g00821, Peaxi162Scf00677g00013, Peaxi162Scf00959t00041, Peaxi162Scf00011g00216, Peaxi162Scf00160g00521, Peaxi162Scf00681g00022, Peaxi162Scf00111g01475, Peaxi162Scf00618g00632, Peaxi162Scf00004g02916, Peaxi162Scf00056g00316, Peaxi162Scf00136g01213, Peaxi162Scf00008g03911, Peaxi162Scf00088g00125, Peaxi162Scf00845g00023, Peaxi162Scf00515g00045,
Peaxi162Scf00662g00021, Peaxi162Scf00689g00342, Peaxi162Scf00746g00039, Peaxi162Scf00191g01019, Peaxi162Scf00089g01810, Peaxi162Scf00038g00918, Peaxi162Scf00284g00235, Peaxi162Scf00454g00012, Peaxi162Scf00977g00002, Peaxi162Scf00229t00081, Peaxi162Scf00136g00006, Peaxi162Scf00475g00712, Peaxi162Scf00291g00039, Peaxi162Scf00039g00093, Peaxi162Scf00965g00013, Peaxi162Scf00015g00458, Peaxi162Scf00074g01126, Peaxi162Scf00366g10014, Peaxi162Scf00027g02615, Peaxi162Scf00314g00437, Peaxi162Scf00089g00063, Peaxi162Scf00763g00428, Peaxi162Scf00000g01611, Peaxi162Scf01072g00410, Peaxi162Scf00285g00820,
Peaxi162Scf00037g00925, Peaxi162Scf00447g00119, Peaxi162Scf00890g00113, Peaxi162Scf00254g00512, Peaxi162Scf00016g02249, Peaxi162Scf00058g00268, Peaxi162Scf00445g00068, Peaxi162Scf00803g00314, Peaxi162Scf00003t00132, Peaxi162Scf00051g01311, Peaxi162Scf00931g00022, Peaxi162Scf00999t00031, Peaxi162Scf00125g01022, Peaxi162Scf01026g00243, Peaxi162Scf01242g00039, Peaxi162Scf00001g00572, Peaxi162Scf00329g00938, Peaxi162Scf00102g01519, Peaxi162Scf00897g00210, Peaxi162Scf00312g00728, Peaxi162Scf00102g01343, Peaxi162Scf00825g00024, Peaxi162Scf00012g00206, Peaxi162Scf00367g00520, Peaxi162Scf00231g00251,
Peaxi162Scf00521t00011, Peaxi162Scf00104g01210, Peaxi162Scf00089g01844, Peaxi162Scf00049g02410, Peaxi162Scf01051g00141, Peaxi162Scf00751g00316, Peaxi162Scf00347g00917, Peaxi162Scf00706g00084, Peaxi162Scf01087g00127, Peaxi162Scf01035g00011, Peaxi162Scf00788g00033, Peaxi162Scf00231g01116, Peaxi162Scf00020g00194, Peaxi162Scf00322g00417, Peaxi162Scf00120t00141, Peaxi162Scf00041g00434, Peaxi162Scf00266g00081, Peaxi162Scf00057g00084, Peaxi162Scf00078g01329, Peaxi162Scf00194g00816, Peaxi162Scf00790g00017, Peaxi162Scf00083g01924, Peaxi162Scf00900g00110, Peaxi162Scf00064g00130, Peaxi162Scf00171g00619,
Peaxi162Scf00170g01112, Peaxi162Scf00296g01213, Peaxi162Scf00882g00024, Peaxi162Scf00872g00110, Peaxi162Scf00451g00821, Peaxi162Scf00228g00226, Peaxi162Scf00300g00014, Peaxi162Scf00129g00539, Peaxi162Scf00429g00013, Peaxi162Scf00198g00015, Peaxi162Scf00003t00282, Peaxi162Scf00064g01633, Peaxi162Scf01415g00032, Peaxi162Scf00271g00833, Peaxi162Scf00156g00311, Peaxi162Scf00069g00117, Peaxi162Scf00207g00340, Peaxi162Scf00138g00061, Peaxi162Scf00342g00034, Peaxi162Scf00811g00112, Peaxi162Scf00160g00719, Peaxi162Scf00152g00131, Peaxi162Scf00350g00058, Peaxi162Scf00123g01014, Peaxi162Scf01691g00007,
Peaxi162Scf00071g00228, Peaxi162Scf00784g00044, Peaxi162Scf00337g00617, Peaxi162Scf00174g00101, Peaxi162Scf00206g00019, Peaxi162Scf00003g00306, Peaxi162Scf00270g00824, Peaxi162Scf00011g01123, Peaxi162Scf00154g00517, Peaxi162Scf00481g00052, Peaxi162Scf00169g01812, Peaxi162Scf00516g00215, Peaxi162Scf00684g00122, Peaxi162Scf00027g02616, Peaxi162Scf00153g00091, Peaxi162Scf00384g00421, Peaxi162Scf00222g00427, Peaxi162Scf00390g00528, Peaxi162Scf00205g00924, Peaxi162Scf00001g00429, Peaxi162Scf01393g00010, Peaxi162Scf00108g00121, Peaxi162Scf00328g00129, Peaxi162Scf00163g00149, Peaxi162Scf00167g00218,
Peaxi162Scf00050g02225, Peaxi162Scf00013g00253, Peaxi162Scf00641g00417, Peaxi162Scf00489g00024, Peaxi162Scf00007g00811, Peaxi162Scf00154g00101, Peaxi162Scf00681g00007, Peaxi162Scf00793g00032, Peaxi162Scf00523g00015, Peaxi162Scf00171g00243, Peaxi162Scf00065g01518, Peaxi162Scf00068g02117, Peaxi162Scf00213g00113, Peaxi162Scf00325g00012, Peaxi162Scf00074g00547, Peaxi162Scf00802g00122, Peaxi162Scf00673g00025, Peaxi162Scf00988g00213, Peaxi162Scf00130g00826, Peaxi162Scf00003g01343, Peaxi162Scf00259g00051, Peaxi162Scf00207g00942, Peaxi162Scf00299g00549, Peaxi162Scf00102g01756, Peaxi162Scf00141g00339,
Peaxi162Scf00595g00424, Peaxi162Scf00218g02111, Peaxi162Scf00362g00017, Peaxi162Scf00803g00218, Peaxi162Scf00005g05117, Peaxi162Scf00124g00615, Peaxi162Scf00074g00056, Peaxi162Scf00038g02450, Peaxi162Scf00012g00326, Peaxi162Scf00015g00272, Peaxi162Scf00309g00916, Peaxi162Scf00342g00011, Peaxi162Scf00711g00013, Peaxi162Scf00535g00123, Peaxi162Scf00017g03259, Peaxi162Scf00205g00928, Peaxi162Scf00918g00026, Peaxi162Scf00028g00419, Peaxi162Scf00346g00069, Peaxi162Scf00464g00436, Peaxi162Scf00057g00024, Peaxi162Scf00016g00435, Peaxi162Scf00853g00433, Peaxi162Scf00698g00417, Peaxi162Scf00288g01016,
Peaxi162Scf00359g00324, Peaxi162Scf00076g01055, Peaxi162Scf00043t00051, Peaxi162Scf00109g00131, Peaxi162Scf00017g00227, Peaxi162Scf00877g00126, Peaxi162Scf00166g00641, Peaxi162Scf00048g00153, Peaxi162Scf00009g02317, Peaxi162Scf00431g00619, Peaxi162Scf00499g00413, Peaxi162Scf00435g01013, Peaxi162Scf01263g00012, Peaxi162Scf00002g00389, Peaxi162Scf00362g00643, Peaxi162Scf00049g02514, Peaxi162Scf00015g01034, Peaxi162Scf00105g01010, Peaxi162Scf00249g00068, Peaxi162Scf00021g00920, Peaxi162Scf00005g00006, Peaxi162Scf00368g00111, Peaxi162Scf00055t00031, Peaxi162Scf00206g01013, Peaxi162Scf00253g00725,
Peaxi162Scf00608g00008, Peaxi162Scf00620g00121, Peaxi162Scf00007g00429, Peaxi162Scf00169g00316, Peaxi162Scf00229g01011, Peaxi162Scf00166g00822, Peaxi162Scf00420g00847, Peaxi162Scf00282g00338, Peaxi162Scf00437g00326, Peaxi162Scf00114g00001, Peaxi162Scf00074g00630, Peaxi162Scf00635g00621, Peaxi162Scf00594g00311, Peaxi162Scf00002g02715, Peaxi162Scf01064g00259, Peaxi162Scf00462g00065, Peaxi162Scf00128g01744, Peaxi162Scf00016g03456, Peaxi162Scf00235g00321, Peaxi162Scf00286g00532, Peaxi162Scf00079t00242, Peaxi162Scf00916g00217, Peaxi162Scf01115g00005, Peaxi162Scf00011g00743, Peaxi162Scf01569g00002,
Peaxi162Scf00547g00102, Peaxi162Scf00208g00075, Peaxi162Scf00915g00031, Peaxi162Scf00045g00328, Peaxi162Scf00717g00001, Peaxi162Scf00462g00071, Peaxi162Scf00384g00211, Peaxi162Scf00485g00052, Peaxi162Scf00129g00135, Peaxi162Scf00608t00021, Peaxi162Scf01044g00229, Peaxi162Scf00385g00105, Peaxi162Scf02119g00002, Peaxi162Scf01372g00048, Peaxi162Scf00691g00312, Peaxi162Scf00258g00728, Peaxi162Scf00072g00064, Peaxi162Scf00226g00716, Peaxi162Scf00520g00052, Peaxi162Scf00211g00232, Peaxi162Scf00207g01134, Peaxi162Scf00136g01810, Peaxi162Scf00089g00635, Peaxi162Scf00083g00914, Peaxi162Scf00811t00022,
Peaxi162Scf00203g00126, Peaxi162Scf00209g00516, Peaxi162Scf00058g02631, Peaxi162Scf00676g00219, Peaxi162Scf00629g00043, Peaxi162Scf00026t00221, Peaxi162Scf00992g00007, Peaxi162Scf00011g01832, Peaxi162Scf00179g00059, Peaxi162Scf00459g00310, Peaxi162Scf00238g00084, Peaxi162Scf00021g00218, Peaxi162Scf00348g00126, Peaxi162Scf00452g00834, Peaxi162Scf00618g00629, Peaxi162Scf00670g00348, Peaxi162Scf00362g00940, Peaxi162Scf00225g00129, Peaxi162Scf00299g00235, Peaxi162Scf00331g00014, Peaxi162Scf00071g00941, Peaxi162Scf00428g00417, Peaxi162Scf00880g00018, Peaxi162Scf00304g01311, Peaxi162Scf00592g00464,
Peaxi162Scf00006g02914, Peaxi162Scf00074g01127, Peaxi162Scf00038g01151, Peaxi162Scf00232g00041, Peaxi162Scf00040g00315, Peaxi162Scf00171g00129, Peaxi162Scf00376g00210, Peaxi162Scf00611g00017, Peaxi162Scf00439g00049, Peaxi162Scf00110g01110, Peaxi162Scf00207g01035, Peaxi162Scf00090g02114, Peaxi162Scf00038g00723, Peaxi162Scf00095g00411, Peaxi162Scf00165g00015, Peaxi162Scf00130g01015, Peaxi162Scf01181g00019, Peaxi162Scf00071g01049, Peaxi162Scf00038g01624, Peaxi162Scf01607t00001, Peaxi162Scf00282g00137, Peaxi162Scf00703g00210, Peaxi162Scf00584g00015, Peaxi162Scf00205g00039, Peaxi162Scf00013g00007,
Peaxi162Scf00064g00135, Peaxi162Scf00119g00073, Peaxi162Scf00083g01926, Peaxi162Scf00611g00222, Peaxi162Scf00318g00323, Peaxi162Scf00042g02616, Peaxi162Scf00092g00414, Peaxi162Scf00328g00022, Peaxi162Scf00056g00015, Peaxi162Scf01038t00001, Peaxi162Scf00074g01735, Peaxi162Scf00362g00832, Peaxi162Scf00116g00510, Peaxi162Scf00424g00069, Peaxi162Scf01094g00002, Peaxi162Scf00382g00219, Peaxi162Scf00360t00031, Peaxi162Scf00461g00810, Peaxi162Scf00783g00338, Peaxi162Scf00351g00322, Peaxi162Scf00062g00418, Peaxi162Scf00299g00634, Peaxi162Scf00474g00521, Peaxi162Scf00165g01815, Peaxi162Scf00644g00042,
Peaxi162Scf00238t00021, Peaxi162Scf00147g01111, Peaxi162Scf00991t00032, Peaxi162Scf00515g00222, Peaxi162Scf00610g00011, Peaxi162Scf00329g00212, Peaxi162Scf00307g01422, Peaxi162Scf00094g01715, Peaxi162Scf00015g02810, Peaxi162Scf00000g00801, Peaxi162Scf00222g00714, Peaxi162Scf00309g00623, Peaxi162Scf00362g00335, Peaxi162Scf00826g00034, Peaxi162Scf00982g00013, Peaxi162Scf00652g00018, Peaxi162Scf00375t00031, Peaxi162Scf00064g00062, Peaxi162Scf00348g00514, Peaxi162Scf00082g00098, Peaxi162Scf00550g00052, Peaxi162Scf00550g00547, Peaxi162Scf00130g00519, Peaxi162Scf00420g00243, Peaxi162Scf00084g00168,
Peaxi162Scf00916g00219, Peaxi162Scf00128g01541, Peaxi162Scf00088g00109, Peaxi162Scf00335t00081, Peaxi162Scf00359g10124, Peaxi162Scf00128g00124, Peaxi162Scf00589g00417, Peaxi162Scf00192g00721, Peaxi162Scf00027g00311, Peaxi162Scf00732g00337, Peaxi162Scf00109g00411, Peaxi162Scf00379g00084, Peaxi162Scf00074g00435, Peaxi162Scf00314g01041, Peaxi162Scf00542g00510, Peaxi162Scf00604g00005, Peaxi162Scf00225g00127, Peaxi162Scf01149g00113, Peaxi162Scf00008g00212, Peaxi162Scf00303g01114, Peaxi162Scf00597g00516, Peaxi162Scf00207g00511, Peaxi162Scf00019g02120, Peaxi162Scf00166g00017, Peaxi162Scf00903g00213,
Peaxi162Scf00102g01844, Peaxi162Scf00264g00089, Peaxi162Scf00038g00063, Peaxi162Scf00015g01910, Peaxi162Scf00166g00530, Peaxi162Scf00128g00645, Peaxi162Scf00377g00725, Peaxi162Scf01039g00019, Peaxi162Scf00428g00615, Peaxi162Scf00089g01522, Peaxi162Scf00258g00724, Peaxi162Scf00367g00519, Peaxi162Scf00585g00513, Peaxi162Scf00442g00622, Peaxi162Scf00132g00240, Peaxi162Scf00310g00525, Peaxi162Scf01398g00013, Peaxi162Scf00740g00543, Peaxi162Scf00495t00031, Peaxi162Scf01312g00019, Peaxi162Scf00120g00721, Peaxi162Scf01242g00032, Peaxi162Scf00384g00416, Peaxi162Scf00439g00091, Peaxi162Scf00744g00019,
Peaxi162Scf00062g00921, Peaxi162Scf00799g00025, Peaxi162Scf00795g00039, Peaxi162Scf00066g01519, Peaxi162Scf00981g00421, Peaxi162Scf00066g00717, Peaxi162Scf00560g00212, Peaxi162Scf00323g00718, Peaxi162Scf00398g00018, Peaxi162Scf00288g00514, Peaxi162Scf00210g00153, Peaxi162Scf01038g00005, Peaxi162Scf00232g00530, Peaxi162Scf00081g00089, Peaxi162Scf00137g00313, Peaxi162Scf00165g01015, Peaxi162Scf00004g02410, Peaxi162Scf00985g00004, Peaxi162Scf00884g00023, Peaxi162Scf00901g00419, Peaxi162Scf00231g00048, Peaxi162Scf00003g00489, Peaxi162Scf00475g00117, Peaxi162Scf00071g00429, Peaxi162Scf00089g01026,
Peaxi162Scf00003g05316, Peaxi162Scf00128g00052, Peaxi162Scf00529g00815, Peaxi162Scf00224g00513, Peaxi162Scf00400g00075, Peaxi162Scf00366g00029, Peaxi162Scf00015g02110, Peaxi162Scf00152g00930, Peaxi162Scf00001g00606, Peaxi162Scf01312g00009, Peaxi162Scf00220g00042, Peaxi162Scf00044g01217, Peaxi162Scf00153g00816, Peaxi162Scf00949g00112, Peaxi162Scf00209g00714, Peaxi162Scf00015g00135, Peaxi162Scf00108g01317, Peaxi162Scf00197g00045, Peaxi162Scf00740g00331, Peaxi162Scf00004g00318, Peaxi162Scf00189g00129, Peaxi162Scf00755g00012, Peaxi162Scf00025g02821, Peaxi162Scf00074g00363, Peaxi162Scf00093g00015,
Peaxi162Scf01196g00011, Peaxi162Scf00527g00311, Peaxi162Scf00049g00208, Peaxi162Scf00042g01217, Peaxi162Scf00528g00121, Peaxi162Scf00346g01015, Peaxi162Scf00439g00071, Peaxi162Scf00365g00413, Peaxi162Scf00013g00937, Peaxi162Scf00100g00724, Peaxi162Scf00020g00726, Peaxi162Scf00001g42030, Peaxi162Scf00480g00073, Peaxi162Scf00323g00620, Peaxi162Scf00890g00001, Peaxi162Scf00224g00034, Peaxi162Scf00429g00714, Peaxi162Scf00271g00219, Peaxi162Scf00021g00524, Peaxi162Scf00019g01111, Peaxi162Scf00519g00028, Peaxi162Scf00507g00009, Peaxi162Scf00021g00238, Peaxi162Scf00072g01015, Peaxi162Scf00001g00263,
Peaxi162Scf00165g01519, Peaxi162Scf00295g00510, Peaxi162Scf00252g00221, Peaxi162Scf01012g00123, Peaxi162Scf00167g01124, Peaxi162Scf00036g00125, Peaxi162Scf00016g00832, Peaxi162Scf00177g00218, Peaxi162Scf00888g00037, Peaxi162Scf00007g01226, Peaxi162Scf00753g00065, Peaxi162Scf00699g00521, Peaxi162Scf01060g00139, Peaxi162Scf00146g01316, Peaxi162Scf00774g00121, Peaxi162Scf00450g00035, Peaxi162Scf00197g00034, Peaxi162Scf00540g00011, Peaxi162Scf00218g00013, Peaxi162Scf00166g00428, Peaxi162Scf00089t00081, Peaxi162Scf00009g00230, Peaxi162Scf00450g00127, Peaxi162Scf00851g00054, Peaxi162Scf00392g00730
